Organism: Zea mays Tzi8
Source: MaizeGDB_E2P2_Tzi8 E2P2 pathway table (computationally predicted pathway/genome database)

Reaction steps:
1. an alkane + dioxygen + a reduced [NADPH-hemoprotein reductase] => a long-chain fatty alcohol + an oxidized [NADPH-hemoprotein reductase] + H2O (EC 1.14.14)
   no enzyme is linked to this step in the database
2. a long-chain fatty alcohol + dioxygen => a fatty aldehyde + hydrogen peroxide (EC 1.1.3.20)
   enzyme: long-chain-alcohol oxidase, encoded by Zm00042ab047320, Zm00042ab047350, Zm00042ab192540
3. a fatty aldehyde + NAD+ + H2O => a fatty acid + NADH + 2 H+ (EC 1.2.1.3)
   enzyme: aldehyde dehydrogenase (NAD(+)), encoded by Zm00042ab197990, Zm00042ab346280, Zm00042ab397590
4. a fatty acid + dioxygen + NADPH + H+ => an ω-hydroxy fatty acid + NADP+ + H2O (EC 1.14.13)
   no enzyme is linked to this step in the database
5. an ω-hydroxy fatty acid + dioxygen => an ω-oxo fatty acid + hydrogen peroxide (EC 1.1.3)
   no enzyme is linked to this step in the database
6. an ω-oxo fatty acid + H2O + NAD+ => an α,ω-dicarboxylate + NADH + 2 H+ (EC 1.2.1)
   no enzyme is linked to this step in the database

Genes (6): Zm00042ab047320, Zm00042ab047350, Zm00042ab192540, Zm00042ab197990, Zm00042ab346280, Zm00042ab397590

Pathway name: alkane oxidation

Identifier: PWY-2724
Synonyms: fatty acid ω-oxidation; alkane oxidation
Pathway class: Fatty Acid Degradation
Evidence in the reference record: experimental
References: PMID 10660617

Summary (from the reference record of this pathway):
Industrial important yeasts, such as Candida cloacae and Candida tropicalis, are capable of utilizing alkanes and long chain fatty acids as sole carbon sources for growth. Alkanes and long chain fatty acids are firstly metabolized through omega-oxidation. The methyl group at the end of the molecule (the omega carbon) is firstly oxidized to a hydroxyl group, then to an oxo group, and finally to a carboxyl group. The long chain dicarboxylates derived from omega-oxidation then enter the beta-oxidation pathway for further degradation. In Candida cloacae and Candida tropicalis, the oxidation of the omega-hydroxy group of the intermediate omega-alcohol, or omega-hydroxy fatty acid, is catalyzed by an alcohol oxidase. This differs from what is known of omega oxidation in other species including animals and certain alkane-, or fatty acid-, utilizing bacteria. In those organisms, the conversion is catalyzed by an alcohol dehydrogenase. The finding of the potential Arabidopsis homologous of the yeast alcohol oxidase suggests that plants may also operate such an omega oxidation pathway. Confirmation of the hypothesis awaits the functional characterization of the homologous and the identification of other enzymes involved in the pathway. The role of the pathway in plants is probably in wax biosynthesis, rather than in fatty acid degradation.
